One subsystem of EMBL GEMs Salipiger mucosus DSM 16094, a genome-scale metabolic model of Salipiger mucosus DSM 16094: 109 reactions and 93 genes.
The model file names no subsystems; reactions are grouped by the subsystem or pathway that their identifiers have in BiGG, VMH, KEGG or MetaCyc, so a group may be only a fragment of its pathway.

- H+ + NADH + 2-Dehydro-D-gluconate -> D-Gluconate + NAD+ in the cytosol. 2-dehydro-D-gluconate reductase (NADH), encoded by WP_020042686.1.
- 5-Dehydro-D-gluconate + H+ + NADPH <-> D-Gluconate + NADP+ in the cytosol. 5-dehydro-D-gluconate reductase (EC 1.1.1.69), encoded by WP_020040396.1.
- H+ + NADPH + 2-Dehydro-D-gluconate -> D-Gluconate + NADP+ in the cytosol. 2-dehydro-D-gluconate reductase (NADPH) (EC 1.1.1.215), encoded by WP_020042686.1.
- H2O + 2-Hydroxyhepta-2-4-dienedioate -> 2,4-Dihydroxyhept-2-enedioate in the cytosol. 2hh24dd hydratase, no gene assigned.
- 2,4-Dihydroxyhept-2-enedioate -> Pyruvate + Succinic semialdehyde in the cytosol. 2,4-dihydroxyhept-2-ene-1,7-dioic acid aldolase (EC 4.1.2.52), encoded by WP_020038522.1 or (WP_020038522.1 and WP_020041972.1).
- 2-Dehydro-3-deoxy-D-galactonate 6-phosphate <-> Glyceraldehyde 3-phosphate + Pyruvate in the cytosol. 2-dehydro-3-deoxy-6-phosphogalactonate aldolase (EC 4.1.2.55), encoded by WP_020043150.1.
- Methylisocitrate <-> Pyruvate + Succinate in the cytosol. Methylisocitrate lyase (EC 4.1.3.30), encoded by WP_020040871.1 or WP_051155964.1.
- Succinyl-CoA + 3-Methylbutanoic acid <-> Succinate + Isovaleryl-CoA in the cytosol. 3-oxoacid CoA-transferase (Succinyl-CoA: 3-methylbutanoate), no gene assigned.
- 4-Methyl-2-oxopentanoate + CoA + Ferredoxin (oxidized form 4:2) <-> CO2 + H+ + Isovaleryl-CoA + Ferredoxin (reduced form 4:2) in the cytosol. 4-methyl-2-oxopentaoate dehydrogenase (ferredoxin), no gene assigned.
- 2-Oxobutanoate + CoA + Ferredoxin (oxidized form 4:2) <-> CO2 + H+ + Propanoyl-CoA + Ferredoxin (reduced form 4:2) in the cytosol. Pyruvate synthase, no gene assigned.
- (S)-3-Methyl-2-oxopentanoate + CoA + Ferredoxin (oxidized form 4:2) <-> CO2 + H+ + 2-Methylbutanoyl-CoA + Ferredoxin (reduced form 4:2) in the cytosol. 3-methyl-2-oxopentanoate dehydrogenase (ferredoxin), no gene assigned.
- Phosphate + Propanoyl-CoA -> CoA + Propanoyl phosphate in the cytosol. Phosphate acetyltransferase (EC 2.3.1.8), no gene assigned.
- ADP + Propanoyl phosphate <-> ATP + Propionate (n-C3:0) in the cytosol. Propionate kinase (EC 2.7.2.15), encoded by WP_020041910.1.
- ATP + CoA + Propionate (n-C3:0) -> ADP + Phosphate + Propanoyl-CoA in the cytosol. Acetate-CoA ligase (ADP-forming) (EC 6.2.1.13), encoded by WP_021119760.1 or WP_021119885.1.
- D-Ribulose 5-phosphate <-> D-Arabinose 5-phosphate in the cytosol. Arabinose-5-phosphate isomerase (EC 5.3.1.13), encoded by WP_020039224.1 or WP_020041586.1.
- Acetoacetate + Acetyl-CoA -> Acetoacetyl-CoA + Acetate in the cytosol. Acetyl-CoA:acetoacetyl-CoA transferase (EC 2.8.3.8), encoded by WP_020041475.1 and WP_020041908.1.
- N-acetylmuramate 6-phosphate + H2O -> N-Acetyl-D-glucosamine 6-phosphate + D-Lactate in the cytosol. N-acetylmuramate 6-phosphate hydrolase (EC 4.2.1.126), no gene assigned.
- N-Acetyl-D-glucosamine 6-phosphate + H2O -> Acetate + D-Glucosamine 6-phosphate in the cytosol. N-acetylglucosamine-6-phosphate deacetylase (EC 3.5.1.25), encoded by WP_084514016.1.
- Methanol + NAD+ <-> Formaldehyde + H+ + NADH in the cytosol. Alcohol dehydrogenase (methanol) (EC 1.1.1.244), encoded by WP_020041684.1.
- D-Glyceraldehyde + H+ + NADH <-> Glycerol + NAD+ in the cytosol. Alcohol dehydrogenase (glycerol) (EC 1.1.1.72), encoded by WP_020039914.1 or WP_020043015.1.
- Glycerol + NAD+ -> Dihydroxyacetone + H+ + NADH in the cytosol. Glycerol dehydrogenase (EC 1.1.1.6), encoded by WP_020041689.1.
- ATP + Glycerol -> ADP + Glycerol 3-phosphate + H+ in the cytosol. Glycerol kinase (EC 2.7.1.30), encoded by WP_020042419.1.
- Glycerol 3-phosphate + NADP+ <-> Dihydroxyacetone phosphate + H+ + NADPH in the cytosol. Glycerol-3-phosphate dehydrogenase (NADP) (EC 1.1.1.94), encoded by WP_084514033.1.
- Dihydroxyacetone phosphate + H2O -> Dihydroxyacetone + Phosphate in the cytosol. Alkaline phosphatase (EC 3.1.3.2), encoded by WP_020039865.1.
- L-Rhamnulose 1-phosphate <-> Dihydroxyacetone phosphate + L-Lactaldehyde in the cytosol. Rhamnulose-1-phosphate aldolase (EC 4.1.2.19), encoded by WP_020039335.1.
- H2O + L-Lactaldehyde + NAD+ -> 2 H+ + L-Lactate + NADH in the cytosol. Lactaldehyde dehydrogenase (EC 1.2.1.22), encoded by WP_020039914.1 or WP_020042025.1 or WP_020042055.1 or WP_037372669.1.
- H+ + L-Lactaldehyde + NADH <-> (S)-Propane-1,2-diol + NAD+ in the cytosol. Lacaldehyde reductase (S-propane-1,2-diol forming) (EC 1.1.1.77), encoded by WP_020039111.1 or WP_020041684.1.
- NAD+ + Butanol <-> Butanal + H+ + NADH in the cytosol. Alcohol dehydrogenase (butanol) (EC 1.1.1, 1.1.1.-), encoded by WP_020041684.1 or WP_020042055.1 or WP_020043015.1.
- Butanal + H2O + NAD+ -> Butyrate (n-C4:0) + 2 H+ + NADH in the cytosol. Aldehyde dehydrogenase (butanal, NAD), encoded by WP_037372669.1.
- Acetyl-CoA + Butyrate (n-C4:0) -> Acetate + Butanoyl-CoA in the cytosol. Acetyl-CoA:butyrate-CoA transferase (EC 2.8.3.8), encoded by WP_020041475.1 and WP_020041908.1.
- H2O + NAD+ + Phenylacetaldehyde <-> 2 H+ + NADH + Phenylacetic acid in the cytosol. Aldehyde dehydrogenase (phenylacetaldehyde, NAD) (EC 1.2.1.5), encoded by WP_020043312.1.
- ATP + CoA + Phenylacetic acid -> AMP + Phenylacetyl-CoA + Diphosphate in the cytosol. Phenylacetate-CoA ligase (EC 6.2.1.30), encoded by WP_020042138.1.
- H2O + NADP+ + Propanal -> 2 H+ + NADPH + Propionate (n-C3:0) in the cytosol. Aldehyde dehydrogenase (propanal, NADP), encoded by WP_020042025.1.
- Allantoate + 2 H+ + 2 H2O -> CO2 + 2 Ammonium + (-)-Ureidoglycolate in the cytosol. Allantoate amidohydrolase (EC 3.5.3.9), encoded by WP_020040827.1.
- D-Altronate -> 2-Dehydro-3-deoxy-D-gluconate + H2O in the cytosol. Altronate hydrolase (EC 4.2.1.7), encoded by WP_020040410.1 or WP_020041686.1.
- 2-Dehydro-3-deoxy-D-gluconate + ATP -> 2-Dehydro-3-deoxy-D-gluconate 6-phosphate + ADP + H+ in the cytosol. 2-dehydro-3-deoxygluconokinase (EC 2.7.1.45), encoded by WP_020040390.1.
- H2O + Cyclic diguanosine monophosphate -> H+ + 5-Phosphoguanylyl(3->5)guanosine in the cytosol. 3,5-cyclic-nucleotide phosphodiesterase, encoded by WP_020039956.1 or WP_020039978.1 or WP_020041376.1 or WP_020041904.1 or WP_020042456.1.
- Cytidine + H2O -> Cytosine + D-Ribose in the cytosol. Cytidine hydrolase (EC 3.2.2.8), encoded by WP_020039226.1.
- ATP + D-Ribose -> ADP + H+ + Alpha-D-Ribose 5-phosphate in the cytosol. Ribokinase (EC 2.7.1.15), encoded by WP_020039475.1.
- Alpha-D-Ribose 1-phosphate <-> Alpha-D-Ribose 5-phosphate in the cytosol. Phosphopentomutase (EC 5.4.2, 5.4.2.2, 5.4.2.7), encoded by WP_020038407.1 or WP_020039934.1.
- Diacetylchitobiose-6-phosphate + H2O -> N-Acetyl-D-glucosamine + N-Acetyl-D-glucosamine 6-phosphate in the cytosol. Diacetylchitobiose-6-phosphate hydrolase, no gene assigned.
- ATP + Deoxyribose -> 2-Deoxy-D-ribose 5-phosphate + ADP + H+ in the cytosol. Deoxyribokinase (EC 2.7.1.15), no gene assigned.
- 2-Deoxy-D-ribose 5-phosphate -> Acetaldehyde + Glyceraldehyde 3-phosphate in the cytosol. Deoxyribose-phosphate aldolase (EC 4.1.2.4), encoded by WP_020040745.1.
- Acetaldehyde + H2O + NAD+ -> Acetate + 2 H+ + NADH in the cytosol. Aldehyde dehydrogenase (acetaldehyde, NAD) (EC 1.2.1.5), encoded by WP_020038977.1 or WP_020042025.1 or WP_037372669.1.
- Acetaldehyde + H2O + NADP+ -> Acetate + 2 H+ + NADPH in the cytosol. Aldehyde dehydrogenase (acetaldehyde, NADP) (EC 1.2.1.5), encoded by WP_020042025.1 or WP_020043312.1.
- 2-Deoxy-D-ribose 1-phosphate <-> 2-Deoxy-D-ribose 5-phosphate in the cytosol. Phosphopentomutase 2 (deoxyribose) (EC 5.4.2.7), encoded by WP_020038407.1.
- Formyl-CoA + Oxalate <-> Formate + Oxalyl-CoA in the cytosol. Formyl-CoA Transferase (EC 2.8.3.16), encoded by WP_020041550.1.
- Glycerol 2-phosphate + H2O -> Glycerol + Phosphate in the cytosol. Glycerol-2-phosphate phosphatase (EC 3.1.3.19), encoded by WP_020038500.1.
- D-Galactarate -> 5-Dehydro-4-deoxy-D-glucarate + H2O in the cytosol. Galactarate dehydratase (EC 4.2.1.42), encoded by WP_020040410.1 or WP_020041686.1.
- 5-Dehydro-4-deoxy-D-glucarate -> 2-Hydroxy-3-oxopropanoate + Pyruvate in the cytosol. 5-dehydro-4-deoxyglucarate aldolase (EC 4.1.2.20), encoded by WP_020039349.1 or WP_084513877.1.
- Hydroxypyruvate <-> 2-Hydroxy-3-oxopropanoate in the cytosol. Hydroxypyruvate isomerase (EC 5.3.1.22), encoded by WP_084514022.1.
- 2-Hydroxy-3-oxopropanoate + H+ + NADH <-> (R)-Glycerate + NAD+ in the cytosol. Tartronate semialdehyde reductase (EC 1.1.1.60), encoded by WP_020039987.1 or WP_020040286.1 or WP_020040397.1 or WP_020040408.1.
- D-Galactonate -> 2-Dehydro-3-deoxy-D-galactonate + H2O in the cytosol. Galactonate dehydratase (EC 4.2.1.6), encoded by WP_020039816.1 or WP_020043150.1.
- 2-Dehydro-3-deoxy-D-galactonate + ATP -> 2-Dehydro-3-deoxy-D-galactonate 6-phosphate + ADP + H+ in the cytosol. 2-dehydro-3-deoxygalactonokinase (EC 2.7.1.58), encoded by WP_020043151.1.
- D-Glucuronate <-> D-Fructuronate in the cytosol. Glucuronate isomerase (D-glucuronate) (EC 5.3.1.12), no gene assigned.
- D-Mannonate + NAD+ <-> D-Fructuronate + H+ + NADH in the cytosol. Mannonate oxidoreductase (EC 1.1.1.57), encoded by WP_020041980.1.
- D-Galacturonate <-> D-Tagaturonate in the cytosol. Glucuronate isomerase (D-galacturonate) (EC 5.3.1.12), no gene assigned.
- D-Altronate + NAD+ <-> H+ + NADH + D-Tagaturonate in the cytosol. Tagaturonate reductase (EC 1.1.1.58), no gene assigned.
- (3S)-3-Hydroxyadipyl-CoA + NAD+ <-> H+ + NADH + 3-Oxoadipyl-CoA in the cytosol. 3-hydroxyadipyl-CoA dehydrogenase (NAD+) (EC 1.1.1.35), encoded by WP_020039624.1.
- H+ + Hydroxypyruvate + NADH -> (R)-Glycerate + NAD+ in the cytosol. Hydroxypyruvate reductase (NADH) (EC 1.1.1.81), encoded by WP_020038610.1 or WP_020039126.1 or WP_020041539.1 or WP_020042686.1 or WP_021120249.1 or WP_021120663.1.
- H+ + Hydroxypyruvate + NADPH -> (R)-Glycerate + NADP+ in the cytosol. Hydroxypyruvate reductase (NADPH) (EC 1.1.1.81), encoded by WP_020042686.1 or WP_021120663.1.
- Acetyl-CoA + Hexanoate (n-C6:0) -> Acetate + Hexanoyl-CoA (n-C6:0CoA) in the cytosol. Acetyl-CoA:hexanoate-CoA transferase (EC 2.8.3.8), encoded by WP_020041475.1 and WP_020041908.1.
- 5-Dehydro-D-gluconate + H+ + NADH <-> L-Idonate + NAD+ in the cytosol. L-idonate 5-dehydrogenase (EC 1.1.1.366), encoded by WP_020041974.1.
- 5-Dehydro-D-gluconate + H+ + NADPH -> L-Idonate + NADP+ in the cytosol. L-indonate 5-dehydrogenase (NADP) (EC 1.1.1.264), encoded by WP_020041974.1.
- Myo-Inositol + NADP+ <-> H+ + NADPH + 2-Inosose in the cytosol. Ketoinositol reductase, encoded by WP_020043590.1.
- 2-Methylcitrate -> Cis-2-Methylaconitate + H2O in the cytosol. 2-methylcitrate dehydratase (EC 4.2.1.79), no gene assigned.
- Cis-2-Methylaconitate + H2O <-> Methylisocitrate in the cytosol. 2-methylisocitrate dehydratase (EC 4.2.1.99), encoded by WP_020041921.1.
- Succinyl-CoA -> (S)-Methylmalonyl-CoA in the cytosol. Methylmalonyl-CoA mutase, encoded by WP_020040913.1.
- (R)-Methylmalonyl-CoA <-> (S)-Methylmalonyl-CoA in the cytosol. Methylmalonyl-CoA epimerase (EC 5.1.99.1), encoded by WP_020041186.1 or WP_020042815.1.
- Succinyl-CoA -> (R)-Methylmalonyl-CoA in the cytosol. Methylmalonyl-CoA mutase (EC 5.4.99.2), encoded by WP_020040913.1.
- D-Mannonate -> 2-Dehydro-3-deoxy-D-gluconate + H2O in the cytosol. D-mannonate hydrolyase (EC 4.2.1.8), encoded by WP_020041979.1.
- 2-Phosphoglycolate + H2O -> Glycolate + Phosphate in the cytosol. Phosphoglycolate phosphatase (EC 3.1.3.18), encoded by WP_020041417.1 or WP_020042467.1 or WP_020043710.1.
- Glycolate + Ubiquinone-8 -> Glyoxylate + Ubiquinol-8 in the cytosol. Glycolate oxidase, encoded by WP_020040489.1.
- Glycolate + Menaquinone 8 -> Glyoxylate + Menaquinol 8 in the cytosol. Glycolate oxidase, encoded by WP_020040489.1.
- 2-Demethylmenaquinone 8 + Glycolate -> 2-Demethylmenaquinol 8 + Glyoxylate in the cytosol. Glycolate oxidase, encoded by WP_020040489.1.
- D-Mannose 1-phosphate <-> D-Mannose 6-phosphate in the cytosol. Phosphomannomutase (EC 5.4.2.8), encoded by WP_020040940.1.
- L-Rhamnose <-> L-Rhamnulose in the cytosol. L-rhamnose isomerase (EC 5.3.1.14), encoded by WP_020042069.1.
- ATP + L-Rhamnulose -> ADP + H+ + L-Rhamnulose 1-phosphate in the cytosol. Rhamnulokinase (EC 2.7.1.5), encoded by WP_020042077.1.
- H2O + Sucrose -> D-Fructose + D-Glucose in the cytosol. Sucrose hydrolyzing enzyme (EC 3.2.1.48), encoded by WP_020039946.1.
- ATP + D-Fructose -> ADP + D-Fructose 6-phosphate + H+ in the cytosol. Hexokinase (D-fructose:ATP) (EC 2.7.1.4), encoded by WP_020041853.1.
- D-Glucose <-> D-Fructose in the cytosol. Xylose isomerase (EC 5.3.1.5), encoded by WP_020042632.1.
- UDPglucose <-> UDPgalactose in the cytosol. UDPglucose 4-epimerase (EC 5.1.3.2), encoded by WP_020040275.1 or WP_020040535.1 or WP_020042869.1 or WP_020043044.1.
- H2O + Uridine -> D-Ribose + Uracil in the cytosol. Uridine hydrolase (EC 3.2.2.3), encoded by WP_020039226.1.
- D-Xylose <-> D-Xylulose in the cytosol. Xylose isomerase (EC 5.3.1.5), encoded by WP_020042632.1.
- ATP + D-Xylulose -> ADP + H+ + D-Xylulose 5-phosphate in the cytosol. Xylulokinase (EC 2.7.1.17), encoded by WP_020043456.1.
- L-Ribulose 5-phosphate <-> D-Xylulose 5-phosphate in the cytosol. L-ribulose-phosphate 4-epimerase (EC 5.1.3.4), encoded by WP_020041034.1.
- ATP + L-Xylulose -> ADP + H+ + L-Xylulose 5-phosphate in the cytosol. L-xylulokinase (EC 2.7.1.53), encoded by WP_020041651.1.
- L-Xylulose 5-phosphate -> L-Ribulose 5-phosphate in the cytosol. L-xylulose 5-phosphate 3-epimerase (EC 5.1.3.22), no gene assigned.
- Maltose + Maltotriose -> D-Glucose + Maltotetraose in the cytosol. Amylomaltase (maltotriose) (EC 2.4.1.25), encoded by WP_020039935.1.
- Maltose + Maltotetraose -> D-Glucose + Maltopentaose in the cytosol. Amylomaltase (maltotetraose) (EC 2.4.1.25), encoded by WP_020039935.1.
- Maltose + Maltopentaose -> D-Glucose + Maltohexaose in the cytosol. Amylomaltase (maltopentaose) (EC 2.4.1.25), encoded by WP_020039935.1.
- Maltose + Maltohexaose -> D-Glucose + Maltoheptaose in the cytosol. Amylomaltase (maltohexaose) (EC 2.4.1.25), encoded by WP_020039935.1.
- H2O + Maltoheptaose -> D-Glucose + Maltohexaose in the cytosol. Maltodextrin glucosidase (maltoheptaose) (EC 3.2.1.20), encoded by WP_020039946.1.
- H2O + Maltohexaose -> D-Glucose + Maltopentaose in the cytosol. Maltodextrin glucosidase (maltohexaose) (EC 3.2.1.20), encoded by WP_020039946.1.
- H2O + Maltopentaose -> D-Glucose + Maltotetraose in the cytosol. Maltodextrin glucosidase (maltopentaose) (EC 3.2.1.74), encoded by WP_020039946.1.
- H2O + Maltotetraose -> D-Glucose + Maltotriose in the cytosol. Maltodextrin glucosidase (maltotetraose), encoded by WP_020039946.1.
- H2O + Maltotriose -> D-Glucose + Maltose in the cytosol. Maltodextrin glucosidase (maltotriose) (EC 3.2.1.20), encoded by WP_020039946.1.
- Trehalose <-> Maltose in the cytosol. Maltose trehalose isomerase (EC 5.4.99.16), encoded by WP_020041936.1.
- Maltopentaose + Phosphate <-> D-Glucose 1-phosphate + Maltotetraose in the cytosol. Maltodextrin phosphorylase (maltopentaose) (EC 2.4.1.1), encoded by WP_020039940.1.
- Maltohexaose + Phosphate <-> D-Glucose 1-phosphate + Maltopentaose in the cytosol. Maltodextrin phosphorylase (maltohexaose) (EC 2.4.1.1), encoded by WP_020039940.1.
- Maltoheptaose + Phosphate <-> D-Glucose 1-phosphate + Maltohexaose in the cytosol. Maltodextrin phosphorylase (maltoheptaose) (EC 2.4.1.1), encoded by WP_020039940.1.
- D-Glucose 1-phosphate <-> D-Glucose 6-phosphate in the cytosol. Phosphoglucomutase (EC 5.4.2.5), encoded by WP_020041416.1.
- D-Glucose 6-phosphate + UDPglucose -> H+ + Alpha,alpha'-Trehalose 6-phosphate + UDP in the cytosol. Alpha,alpha-trehalose-phosphate synthase (UDP-forming) (EC 2.4.1.15), no gene assigned.
- H2O + Alpha,alpha'-Trehalose 6-phosphate -> D-Glucose 6-phosphate + D-Glucose in the cytosol. Trehalose-6-phosphate hydrolase (EC 3.2.1.93), encoded by WP_020039946.1.
- H2O + Alpha,alpha'-Trehalose 6-phosphate -> Phosphate + Trehalose in the cytosol. Trehalose-phosphatase (EC 3.1.3.12), encoded by WP_020041910.1.
- Gamma-glutamyl-gamma-butyraldehyde + H2O + NADP+ <-> Gamma-glutamyl-gamma aminobutyric acid + 2 H+ + NADPH in the cytosol. Gamma-glutamyl-gamma aminobutyric acid dehydrogenase (EC 1.2.1.-), no gene assigned.
- Gamma-glutamyl-gamma aminobutyric acid + H2O -> 4-Aminobutanoate + L-Glutamate in the cytosol. Gamma-glutamyl-gamma-aminobutyric acid hydrolase (EC 3.5.1.94), encoded by WP_020042261.1.
- ATP + L-Glutamate + Putrescine -> ADP + Gamma-glutamyl-putrescine + H+ + Phosphate in the cytosol. Gamma glutamyl putrescine synthase (EC 6.3.1.11), encoded by WP_020042400.1.
- Gamma-glutamyl-putrescine + H2O + O2 -> Gamma-glutamyl-gamma-butyraldehyde + Hydrogen peroxide + Ammonium in the cytosol. Gamma glutamyl putrescine oxidase, encoded by WP_020042403.1.

Subsystem: Alternate Carbon Metabolism